UMP biosynthesis via salvage pathway in Vagococcus zengguangii

Class: Pyrimidine metabolism. Proteins placed by automatic annotation (unreviewed entries).

Sub-pathway: UMP from uracil
Step 1 of 1: uracil phosphoribosyltransferase (EC 2.4.2.9). Genes: upp (FA707_03640, A0A4D7CUS3)
  UMP + diphosphate = 5-phospho-alpha-D-ribose 1-diphosphate + uracil [RHEA:13017]

Sub-pathway: UMP from uridine
Step 1 of 1: uridine/cytidine kinase (EC 2.7.1.48). Genes: udk (FA707_10040, A0A4D7CXR5)
  uridine + ATP = UMP + ADP + H(+) [RHEA:16825]
  cytidine + ATP = CMP + ADP + H(+) [RHEA:24674]
